Organism: Streptomyces jeddahensis. Proteins placed by automatic annotation (unreviewed entries).

Sub-pathway: acetyl-CoA from acetate
Step 1 of 2: acetate kinase (EC 2.7.2.1). Genes: ackA (STSP_33060, A0A177HT72)
  acetate + ATP = acetyl phosphate + ADP [RHEA:11352]
Step 2 of 2: phosphate acetyltransferase (EC 2.3.1.8). Genes: pta (STSP_33070, A0A177HRY6)
  acetyl-CoA + phosphate = acetyl phosphate + CoA [RHEA:19521]

Pathway: acetyl-CoA biosynthesis (metabolic intermediate biosynthesis) in Streptomyces jeddahensis.
